Folate transport and metabolism - Desulfosarcina ovata subsp. sediminis
KEGG pathway dov04981
Organism: Desulfosarcina ovata subsp. sediminis (Prokaryotes > Bacteria > Thermodesulfobacteriota > Desulfosarcina)
Genes are placed on KEGG's reference pathway by orthology. The organism may not use every step.
Class: Organismal Systems > Digestive system

[Genes]
- DSCO28_35090: 5-formyltetrahydrofolate cyclo-ligase [K01934; EC 6.3.3.2]
- DSCO28_09140: diacylglycerol kinase [K00287; EC 1.5.1.3]
- glyA (DSCO28_49890): serine hydroxymethyltransferase [K00600; EC 2.1.2.1]
- thyA (DSCO28_13110): thymidylate synthase [K00560; EC 2.1.1.45]
- DSCO28_34280: methyltetrahydrofolate--corrinoid methyltransferase [K00548; EC 2.1.1.13]
